Adenosylcobalamin biosynthesis in Abyssibacter profundi

Class: Cofactor biosynthesis. Proteins placed by automatic annotation (unreviewed entries).

Sub-pathway: adenosylcobalamin from cob(II)yrinate a,c-diamide
Step 2 of 7: corrinoid adenosyltransferase (EC 2.5.1.17). Genes: DEH80_09180 (A0A363UKQ0)
  2 cob(II)alamin + reduced [electron-transfer flavoprotein] + 2 ATP = 2 adenosylcob(III)alamin + 2 triphosphate + oxidized [electron-transfer flavoprotein] + 3 H(+) [RHEA:28671]
  2 cob(II)yrinate a,c diamide + reduced [electron-transfer flavoprotein] + 2 ATP = 2 adenosylcob(III)yrinate a,c-diamide + 2 triphosphate + oxidized [electron-transfer flavoprotein] + 3 H(+) [RHEA:11528]

Sub-pathway: precorrin-2 from uroporphyrinogen III
Step 1 of 1: uroporphyrinogen-III C-methyltransferase (EC 2.1.1.107); precorrin-2 dehydrogenase (EC 1.3.1.76); sirohydrochlorin ferrochelatase (EC 4.99.1.4). Genes: cobA (DEH80_10315, A0A363UK59)
  uroporphyrinogen III + 2 S-adenosyl-L-methionine = precorrin-2 + 2 S-adenosyl-L-homocysteine + H(+) [RHEA:32459]
  precorrin-2 + NAD(+) = sirohydrochlorin + NADH + 2 H(+) [RHEA:15613]
  siroheme + 2 H(+) = sirohydrochlorin + Fe(2+) [RHEA:24360]

Not placed at a step:
Other members. Genes: DEH80_09190 (A0A363UKN2)
